Tetrahydrofolate biosynthesis in Falsigemmobacter faecalis

Class: Cofactor biosynthesis. Proteins placed by automatic annotation (unreviewed entries).

Sub-pathway: 7,8-dihydrofolate from 2-amino-4-hydroxy-6-hydroxymethyl-7,8-dihydropteridine diphosphate and 4-aminobenzoate
Step 1 of 2: dihydropteroate synthase (EC 2.5.1.15). Genes: folP (EG244_04105, A0A3P3DTW6)
  (7,8-dihydropterin-6-yl)methyl diphosphate + 4-aminobenzoate = 7,8-dihydropteroate + diphosphate [RHEA:19949]
Step 2 of 2: tetrahydrofolate synthase (EC 6.3.2.17); dihydrofolate synthase (EC 6.3.2.12). Genes: EG244_03115 (A0A3P3DVK4)
  (6S)-5,6,7,8-tetrahydrofolyl-(gamma-L-Glu)(n) + L-glutamate + ATP = (6S)-5,6,7,8-tetrahydrofolyl-(gamma-L-Glu)(n+1) + ADP + phosphate + H(+) [RHEA:10580]
  7,8-dihydropteroate + L-glutamate + ATP = 7,8-dihydrofolate + ADP + phosphate + H(+) [RHEA:23584]
  (6R)-5,10-methylenetetrahydrofolyl-(gamma-L-Glu)(n) + L-glutamate + ATP = (6R)-5,10-methylenetetrahydrofolyl-(gamma-L-Glu)(n+1) + ADP + phosphate + H(+) [RHEA:51912]
  10-formyltetrahydrofolyl-(gamma-L-Glu)(n) + L-glutamate + ATP = 10-formyltetrahydrofolyl-(gamma-L-Glu)(n+1) + ADP + phosphate + H(+) [RHEA:51904]

Not placed at a step:
Other members. Genes: EG244_12265 (A0A3P3DHV3), folK (EG244_00720, A0A3P3DWS7)
